# Vitamin B6 metabolism - Veillonella rodentium
KEGG pathway vrm00750
Organism: Veillonella rodentium (Prokaryotes > Bacteria > other Bacillota > Veillonella)
The steps and any description are KEGG's general ones. This genome's genes are matched to them by orthology.
Class: Metabolism > Metabolism of cofactors and vitamins

Reactions:
- O-Phospho-4-hydroxy-L-threonine => 4-Hydroxy-L-threonine. O-Phospho-4-hydroxy-L-threonine + H2O <=> 4-Hydroxy-L-threonine + Orthophosphate (R05086, EC 4.2.3.1). Catalysed by threonine synthase: thrC (44547418_01364).
- Pyridoxal => Pyridoxal phosphate. ATP + Pyridoxal <=> ADP + Pyridoxal phosphate (R00174, EC 2.7.1.35). Catalysed by pyridoxine kinase: thiD_2 (44547418_00502).
- Pyridoxine => Pyridoxine phosphate. ATP + Pyridoxine <=> ADP + Pyridoxine phosphate (R01909, EC 2.7.1.35). Catalysed by pyridoxine kinase: thiD_2.
- Pyridoxamine => Pyridoxamine phosphate. ATP + Pyridoxamine <=> ADP + Pyridoxamine phosphate (R02493, EC 2.7.1.35). Catalysed by pyridoxine kinase: thiD_2.

Compounds on the reference map, across all species:
Pyridoxal phosphate; L-Glutamine; D-Ribose 5-phosphate; D-Glyceraldehyde 3-phosphate; Succinate semialdehyde; Pyridoxal; Glycolaldehyde; D-Erythrose 4-phosphate; Pyridoxine; Pyridoxamine; Pyridoxine phosphate; Pyridoxamine phosphate; 4-Pyridoxate; 4-Pyridoxolactone; 2-(Acetamidomethylene)succinate; 3-Hydroxy-2-methylpyridine-5-carboxylate; 4-Phospho-D-erythronate; 2-(Hydroxymethyl)-4-oxobutanoate; 3-Hydroxy-2-methylpyridine-4,5-dicarboxylate; 2-(Hydroxymethyl)-3-(acetamidomethylene)succinate; 3-Hydroxy-4-hydroxymethyl-2-methylpyridine-5-carboxylate; 2-Methyl-3-hydroxy-5-formylpyridine-4-carboxylate; Isopyridoxal; 5-Pyridoxolactone; 2-Oxo-3-hydroxy-4-phosphobutanoate; O-Phospho-4-hydroxy-L-threonine; 4-Hydroxy-L-threonine; 2-Amino-3-oxo-4-phosphonooxybutyrate; 3-Amino-2-oxopropyl phosphate

Related pathways:
- Glycolysis / Gluconeogenesis; Pentose phosphate pathway; Glyoxylate and dicarboxylate metabolism; Butanoate metabolism; Thiamine metabolism
